Organism: Leeuwenhoekiella aestuarii. Proteins placed by automatic annotation (unreviewed entries).

Member: thymidylate synthase (EC 2.1.1.45). Genes: thyA (DSM04_101646, A0A4Q0P2L3)
  dUMP + (6R)-5,10-methylene-5,6,7,8-tetrahydrofolate = 7,8-dihydrofolate + dTMP [RHEA:12104]

Pathway: dTTP biosynthesis (pyrimidine metabolism) in Leeuwenhoekiella aestuarii.
